MapMan bin: RNA processing > pre-mRNA splicing > U12-type-intron-specific minor spliceosome
Species: Lolium perenne
Database: MapMan bin assignment (PLAZA 5.0)
Identifier: 16.2.4
Parent bin: RNA processing > pre-mRNA splicing
Child terms with annotated genes: RNA processing > pre-mRNA splicing > U12-type-intron-specific minor spliceosome > U11 small nuclear ribonucleoprotein particle (snRNP) (3); RNA processing > pre-mRNA splicing > U12-type-intron-specific minor spliceosome > U11/U12 small nuclear ribonucleoprotein particle (snRNP) (3); RNA processing > pre-mRNA splicing > U12-type-intron-specific minor spliceosome > splicing factor (RGH3) (1); RNA processing > pre-mRNA splicing > U12-type-intron-specific minor spliceosome > splicing factor (RBM48) (1)

RNA processing > pre-mRNA splicing > U12-type-intron-specific minor spliceosome > U11 small nuclear ribonucleoprotein particle (snRNP) (3):
V3.Lp_chr2_0G14174, V3.Lp_chr3_0G6616, V3.Lp_chr5_0G16460

RNA processing > pre-mRNA splicing > U12-type-intron-specific minor spliceosome > U11/U12 small nuclear ribonucleoprotein particle (snRNP) (3):
V3.Lp_chr1_0G9210, V3.Lp_chr2_0G23446, V3.Lp_chr3_0G9784

RNA processing > pre-mRNA splicing > U12-type-intron-specific minor spliceosome > splicing factor (RGH3) (1):
- V3.Lp_chr6_0G9870

RNA processing > pre-mRNA splicing > U12-type-intron-specific minor spliceosome > splicing factor (RBM48) (1):
- V3.Lp_chr1_0G14098
